Organism: Sus scrofa
Source: Rat Genome Database Pathway Ontology annotations
Evidence codes: ISO sequence orthology

Genes annotated directly (3):
- NFATC3: ISO PMID:15336966
- NFATC4: ISO PMID:15336966
- NFATC2: ISO PMID:15336966

Pathway: nuclear factor of activated T-cells signaling pathway
Members of the NFAT family of transcription factors, once de-phosphorylated by calcineurin, translocate from the cytoplasm to the nucleus where they induce the transcription of genes involved in the immune response and cell-cell interactions. NFAT signaling is believed to play important roles in the development and function of the cardiovascular system.
Identifier: PW:0000317
Parent terms: is a transcription factor mediated signaling pathway; is a transcription pathway via transcription factor mediated signaling
